CDP-diacylglycerol biosynthesis in Pseudosulfitobacter pseudonitzschiae

Class: Phospholipid metabolism. Proteins placed by automatic annotation (unreviewed entries).

Sub-pathway: CDP-diacylglycerol from sn-glycerol 3-phosphate
Step 1 of 3: glycerol-3-phosphate 1-O-acyltransferase (EC 2.3.1.15). Genes: SUH3_17650 (A0A073JEE4), plsB (SULPSESMR1_00408, A0A221JX26)
  sn-glycerol 3-phosphate + an acyl-CoA = a 1-acyl-sn-glycero-3-phosphate + CoA [RHEA:15325]
Step 3 of 3: phosphatidate cytidylyltransferase (EC 2.7.7.41). Genes: SUH3_05140 (A0A073JAQ3), cdsA (SULPSESMR1_01709, A0A221K0W2)
  a 1,2-diacyl-sn-glycero-3-phosphate + CTP + H(+) = a CDP-1,2-diacyl-sn-glycerol + diphosphate [RHEA:16229]
